A KEGG organism pathway
Organism: Dyella terrae (Prokaryotes > Bacteria > other Gammaproteobacteria > Dyella)
Projected from a reference pathway through KEGG orthologs, so not all of it need apply to this organism.

Reactions
* 5-Aminopentanoate <=> 5-Oxopentanoate. 5-Aminopentanoate + 2-Oxoglutarate <=> 5-Oxopentanoate + L-Glutamate (R02274, EC 2.6.1.48). Catalysed by 4-aminobutyrate aminotransferase / (S)-3-amino-2-methylpropionate transaminase / 5-aminovalerate transaminase: DYST_01819.
* Glutaryl-CoA => Crotonoyl-CoA. Glutaryl-CoA + Electron-transferring flavoprotein <=> Crotonoyl-CoA + Reduced electron-transferring flavoprotein + CO2 (R02488, EC 1.3.8.6). Catalysed by glutaryl-CoA dehydrogenase: DYST_01451.
* Crotonoyl-CoA => (S)-3-Hydroxybutanoyl-CoA. (S)-3-Hydroxybutanoyl-CoA <=> Crotonoyl-CoA + H2O (R03026, EC 4.2.1.17). Catalysed by 3-hydroxyacyl-CoA dehydrogenase / enoyl-CoA hydratase / 3-hydroxybutyryl-CoA epimerase: DYST_00877.
* (S)-3-Hydroxybutanoyl-CoA <=> Acetoacetyl-CoA. (S)-3-Hydroxybutanoyl-CoA + NAD+ <=> Acetoacetyl-CoA + NADH + H+ (R01975, EC 1.1.1.35). Catalysed by 3-hydroxyacyl-CoA dehydrogenase / enoyl-CoA hydratase / 3-hydroxybutyryl-CoA epimerase: DYST_00877.
* Acetoacetyl-CoA => Acetyl-CoA. 2 Acetyl-CoA <=> CoA + Acetoacetyl-CoA (R00238, EC 2.3.1.9). Catalysed by acetyl-CoA C-acetyltransferase: DYST_01616, DYST_02999, DYST_00464, DYST_01089.
* L-Lysine <=> D-Lysine (R00460, EC 5.1.1.10). Catalysed by amino-acid racemase: DYST_01794.
* L-2-Aminoadipate 6-semialdehyde <=> L-2-Aminoadipate (R13037). Catalysed by L-aminoadipate-semialdehyde dehydrogenase: DYST_04799.
* [Dihydrolipoyllysine-residue succinyltransferase] S-glutaryldihydrolipoyllysine => Glutaryl-CoA. Glutaryl-CoA + Enzyme N6-(dihydrolipoyl)lysine <=> CoA + [Dihydrolipoyllysine-residue succinyltransferase] S-glutaryldihydrolipoyllysine (R02571, EC 2.3.1.61). Catalysed by 2-oxoglutarate dehydrogenase E2 component (dihydrolipoamide succinyltransferase): DYST_00023.
* Enzyme N6-(dihydrolipoyl)lysine => Enzyme N6-(lipoyl)lysine. Enzyme N6-(dihydrolipoyl)lysine + NAD+ <=> Enzyme N6-(lipoyl)lysine + NADH + H+ (R07618, EC 1.8.1.4). Catalysed by dihydrolipoyl dehydrogenase: DYST_03635, DYST_00022.
* 4-Trimethylammoniobutanal => 4-Trimethylammoniobutanoate. 4-Trimethylammoniobutanal + NAD+ + H2O <=> 4-Trimethylammoniobutanoate + NADH + H+ (R03283, EC 1.2.1.3). Catalysed by aldehyde dehydrogenase (NAD+): DYST_00669, DYST_01095.

This pathway is Lysine degradation - Dyella terrae.
KEGG pathway dta00310
Class: Metabolism > Amino acid metabolism
